Organism: Pisum sativum
Source: MapMan bin assignment (PLAZA 5.0)

Genes assigned to this bin (1):
- Psat4g213560

MapMan bin: Protein modification > targeting peptide maturation > mitochondrion > targeting peptid degrading peptidase (PreP)
Identifier: 18.11.2.6
Parent bin: Protein modification > targeting peptide maturation > mitochondrion
